A KEGG organism pathway
Organism: Corynebacterium genitalium (Prokaryotes > Bacteria > Actinomycetota > Corynebacterium)
The steps and any description are KEGG's general ones. This genome's genes are matched to them by orthology.

Reactions
  Benzoyl phosphate => Benzoate. Benzoyl phosphate + H2O <=> Benzoate + Orthophosphate (R01421, EC 3.6.1.7). Catalysed by acylphosphatase: KBP53_07415.
  Thiobenzamide => Thiobenzamide S-oxide. Thiobenzamide + Oxygen + NADPH + H+ <=> Thiobenzamide S-oxide + NADP+ + H2O (R07836, EC 1.14.13.-). Catalysed by monooxygenase: KBP53_08250.
  Thiobenzamide S-oxide => Thiobenzamide S,S-dioxide. Thiobenzamide S-oxide + NADPH + H+ + Oxygen <=> Thiobenzamide S,S-dioxide + NADP+ + H2O (R07837, EC 1.14.13.-). Catalysed by monooxygenase: KBP53_08250.
  Benzamide => Benzoate. Benzamide + H2O <=> Benzoate + Ammonia (R05590, EC 3.5.1.4). Catalysed by amidase: KBP53_00770.

Name of this pathway: Aminobenzoate degradation - Corynebacterium genitalium
KEGG pathway cgp00627
Class: Metabolism > Xenobiotics biodegradation and metabolism
